Hypericibacter-adhaerens (paromita98/RECONSTRUCTION-OF-GENOME-SCALE-METABOLIC-MODEL): (S)-propane-1,2-diol degradation
Organism: Hypericibacter adhaerens
18 reactions and 5 genes.

1. Ethanol:NAD+ oxidoreductase, EC 1.1.1.1
   NAD + Ethanol <=> H+ + NADH + Acetaldehyde  (cytosol)
   Genes: NZ_CP042582_1_1403109_1404215

2. Glycerol:NAD+ oxidoreductase, EC 1.1.1.21, 1.1.1.139
   NAD + Glycerol <=> H+ + NADH + D-Glyceraldehyde  (cytosol)
   Genes: NZ_CP042582_1_1403109_1404215 or NZ_CP042582_1_4538686_4539510 or NZ_CP042582_1_4682220_4681402

3. Retinol:NAD+ oxidoreductase, EC 1.1.1.1
   NAD + Retinol <=> H+ + NADH + Retinal  (cytosol)
   Genes: NZ_CP042582_1_1403109_1404215

4. Propane-1,3-diol:NAD+ 1-oxidoreductase, EC 1.1.1.1
   H+ + NADH + Propanal <=> NAD + Optal  (cytosol)
   Genes: NZ_CP042582_1_1403109_1404215

5. Phenylethylalcohol:NAD+ oxidoreductase, EC 1.1.1.1
   NAD + 2-phenylethanol <=> H+ + NADH + alpha-Tolualdehyde  (cytosol)
   Genes: NZ_CP042582_1_1403109_1404215

6. ATP:branched-chain-fatty-acid 1-phosphotransferase, EC 2.7.2.7, 2.7.2.1, 2.7.2.15, 2.7.2.14
   H+ + ATP + Isobutyrate <=> ADP + 2-Methylpropionyl phosphate  (cytosol)
   Genes: NZ_CP042582_1_1335002_1333824 or NZ_CP042582_1_969495_970637

7. 4-Hydroxyphenylethanol:NAD+ oxidoreductase, EC 1.1.1.1
   NAD + Tyrosol <=> H+ + NADH + 4-Hydroxyphenylacetaldehyde  (cytosol)
   Genes: NZ_CP042582_1_1403109_1404215

8. rxn03282, EC 1.1.1.1
   NAD + 5beta-Cholestane-3alpha,7alpha,26-triol <=> H+ + NADH + 3alpha,7alpha-Dihydroxy-5beta-cholestan-26-al  (cytosol)
   Genes: NZ_CP042582_1_1403109_1404215

9. 3,4-Dihydroxyphenylethyleneglycol:NAD+ oxidoreductase, EC 1.1.1.1
   NAD + 3,4-Dihydroxyphenylethyleneglycol <=> H+ + NADH + 3,4-Dihydroxymandelaldehyde  (cytosol)
   Genes: NZ_CP042582_1_1403109_1404215

10. 3-Methylbutanol:NAD(P) oxidoreductase, EC 1.1.1.1
   NAD + Isoamyl alcohol <=> H+ + NADH + 3-Methylbutanal  (cytosol)
   Genes: NZ_CP042582_1_1403109_1404215

11. 1-hydroxymethylnaphthalene:NAD+ oxidoreductase, EC 1.1.1.1
   NAD + 1-Naphthalenemethanol <=> H+ + NADH + 1-Naphthaldehyde  (cytosol)
   Genes: NZ_CP042582_1_1403109_1404215

12. (2-naphthyl)methanol:NAD+ oxidoreductase, EC 1.1.1.1
   NAD + (2-Naphthyl)methanol <=> H+ + NADH + 2-Naphthaldehyde  (cytosol)
   Genes: NZ_CP042582_1_1403109_1404215

13. Trichloroethanol:NAD+ oxidoreductase, EC 1.1.1.1
   H+ + NADH + Chloral hydrate => H2O + NAD + Trichloroethanol  (cytosol)
   Genes: NZ_CP042582_1_1403109_1404215

14. alcophosphamide:NAD+ oxidoreductase, EC 1.1.1.1
   H+ + NADH + Aldophosphamide <=> NAD + Alcophosphamide  (cytosol)
   Genes: NZ_CP042582_1_1403109_1404215

15. 2-phenyl-1,3-propanediol monocarbamate:NAD+ oxidoreductase, EC 1.1.1.1
   NAD + 2-Phenyl-1,3-propanediol monocarbamate <=> H+ + NADH + 3-Carbamoyl-2-phenylpropionaldehyde  (cytosol)
   Genes: NZ_CP042582_1_1403109_1404215

16. 4-hydroxy-5-phenyltetrahydro-1,3-oxazin-2-one:NAD+ oxidoreductase, EC 1.1.1.1
   NAD + 4-Hydroxy-5-phenyltetrahydro-1,3-oxazin-2-one <=> H+ + NADH + 5-Phenyl-1,3-oxazinane-2,4-dione  (cytosol)
   Genes: NZ_CP042582_1_1403109_1404215

17. trans-3-Chloro-2-propene-1-ol:NAD+ oxidoreductase, EC 1.1.1.1
   NAD + trans-3-Chloro-2-propene-1-ol <=> H+ + NADH + 3-Chloroallyl aldehyde  (cytosol)
   Genes: NZ_CP042582_1_1403109_1404215

18. cis-3-Chloro-2-propene-1-ol:NAD+ oxidoreductase, EC 1.1.1.1
   NAD + cis-3-Chloro-2-propene-1-ol <=> H+ + NADH + cis-3-Chloroallyl aldehyde  (cytosol)
   Genes: NZ_CP042582_1_1403109_1404215

Genes: NZ_CP042582_1_1403109_1404215, NZ_CP042582_1_4538686_4539510, NZ_CP042582_1_4682220_4681402, NZ_CP042582_1_1335002_1333824, NZ_CP042582_1_969495_970637